Fatty acid degradation in Neosartorya fischeri (strain ATCC 1020 / DSM 3700 / FGSC A1164 / NRRL 181)
Subsystem of Path2Models BMID000000141282, a genome-scale metabolic model of Neosartorya fischeri (strain ATCC 1020 / DSM 3700 / FGSC A1164 / NRRL 181). It holds 27 reactions and 23 genes.
The model assigns no subsystems; reactions are grouped by the KEGG pathway of their KEGG reaction, so a group may be only a fragment of its pathway. Arrows are two-way because the pipeline did not curate directions.

1. (S)-Hydroxydecanoyl-CoA hydro-lyase, EC 4.2.1.17, 4.2.1.74
   H2O + trans-dec-2-enoyl-CoA <=> (S)-3-hydroxydecanoyl-CoA  (intracellular)
   Genes: echA

2. (S)-Hydroxyhexanoyl-CoA hydro-lyase, EC 4.2.1.-, 4.2.1.17, 4.2.1.74
   H2O + trans-hex-2-enoyl-CoA <=> (S)-3-hydroxyhexanoyl-CoA  (intracellular)
   Genes: echA

3. (S)-3-Hydroxybutanoyl-CoA hydro-lyase, EC 4.2.1.-, 4.2.1.116, 4.2.1.17, 4.2.1.55
   H2O + crotonoyl-CoA(4-) <=> (S)-3-hydroxybutanoyl-CoA(4-)  (intracellular)
   Genes: echA

4. (S)-3-Hydroxybutanoyl-CoA:NAD+ oxidoreductase, EC 1.1.1.157, 1.1.1.211, 1.1.1.35
   H(+) + NADH(2-) + acetoacetyl-CoA(4-) <=> (S)-3-hydroxybutanoyl-CoA(4-) + NAD(+)  (intracellular)
   Genes: NFIA_028960

5. primary_alcohol:NAD+ oxidoreductase, EC 1.1.1.1, 1.1.1.71
   H(+) + NADH(2-) + aldehyde <=> NAD(+) + a primary alcohol  (intracellular)
   Genes: NFIA_033340 or NFIA_036880 or NFIA_045020 or NFIA_113720

6. Aldehyde:NAD+ oxidoreductase, EC 1.2.1.3, 1.2.1.5
   H2O + aldehyde + NAD(+) <=> 2 H(+) + NADH(2-) + fatty acid anion  (intracellular)
   Genes: NFIA_032990 or NFIA_057120 or NFIA_113710

7. Fatty acid,reduced-flaboprotein:oxygen oxidoreductase (RH-hydroxylating or -epoxidizing), EC 1.14.14.1
   2-hydroxy fatty acid + H2O + an oxidized flavoprotein <=> a reduced flavoprotein + dioxygen + fatty acid anion  (intracellular)
   Genes: NFIA_004540 or NFIA_067930

8. Butanoyl-CoA:oxygen 2-oxidoreductase, EC 1.3.3.6, 1.3.8.1, 1.3.8.7, 1.3.99.-, 1.3.99.2, 1.3.99.3
   H(+) + crotonoyl-CoA(4-) + FADH2 <=> H(+) + butanoyl-CoA + FAD  (intracellular)
   Genes: NFIA_027790 or NFIA_036620 or NFIA_027340

9. butanoyl-CoA:acetyl-CoA C-butanoyltransferase, EC 2.3.1.155, 2.3.1.16, 2.3.1.9
   CoA + 3-oxohexanoyl-CoA <=> acetyl-CoA(4-) + butanoyl-CoA  (intracellular)
   Genes: NFIA_060080 or erg10B or NFIA_025050 or NFIA_104910

10. Hexanoyl-CoA:acetyl-CoA C-acyltransferase, EC 2.3.1.155, 2.3.1.16, 2.3.1.9
   CoA + 3-oxooctanoyl-CoA <=> acetyl-CoA(4-) + hexanoyl-CoA  (intracellular)
   Genes: NFIA_025050 or NFIA_104910

11. Octanoyl-CoA:acetyl-CoA C-acyltransferase, EC 2.3.1.155, 2.3.1.16, 2.3.1.9
   CoA + 3-oxodecanoyl-CoA <=> acetyl-CoA(4-) + octanoyl-CoA(4-)  (intracellular)
   Genes: NFIA_025050 or NFIA_104910

12. Decanoyl-CoA:acetyl-CoA C-acyltransferase, EC 2.3.1.155, 2.3.1.16, 2.3.1.9
   CoA + 3-oxolauroyl-CoA <=> acetyl-CoA(4-) + decanoyl-CoA  (intracellular)
   Genes: NFIA_025050 or NFIA_104910

13. Lauroyl-CoA:acetyl-CoA C-acyltransferase, EC 2.3.1.155, 2.3.1.16, 2.3.1.9
   CoA + 3-oxotetradecanoyl-CoA <=> acetyl-CoA(4-) + lauroyl-CoA(4-)  (intracellular)
   Genes: NFIA_025050 or NFIA_104910

14. myristoyl-CoA:acetylCoA C-myristoyltransferase, EC 2.3.1.155, 2.3.1.16, 2.3.1.9
   CoA + 3-oxopalmitoyl-CoA(4-) <=> acetyl-CoA(4-) + myristoyl-CoA(4-)  (intracellular)
   Genes: NFIA_025050 or NFIA_104910

15. Acetyl-CoA:acetyl-CoA C-acetyltransferase, EC 2.3.1.16, 2.3.1.9
   CoA + acetoacetyl-CoA(4-) <=> 2 acetyl-CoA(4-)  (intracellular)
   Genes: NFIA_060080 or erg10B

16. Tetradecanoyl-CoA:(acceptor) 2,3-oxidoreductase, EC 1.3.3.6, 1.3.8.7, 1.3.8.8, 1.3.8.9, 1.3.99.-, 1.3.99.13, 1.3.99.3
   H(+) + myristoyl-CoA(4-) + FAD <=> H(+) + FADH2 + trans-tetradec-2-enoyl-CoA  (intracellular)
   Genes: NFIA_027790 or NFIA_036620 or NFIA_027340 or NFIA_006420

17. (S)-3-Hydroxytetradecanoyl-CoA hydro-lyase, EC 4.2.1.17, 4.2.1.74
   H2O + trans-tetradec-2-enoyl-CoA <=> (S)-3-hydroxytetradecanoyl-CoA  (intracellular)
   Genes: echA

18. Lauroyl-CoA:(acceptor) 2,3-oxidoreductase, EC 1.3.3.6, 1.3.8.7, 1.3.8.8, 1.3.99.-, 1.3.99.13, 1.3.99.3
   H(+) + lauroyl-CoA(4-) + FAD <=> H(+) + FADH2 + trans-dodec-2-enoyl-CoA(4-)  (intracellular)
   Genes: NFIA_027790 or NFIA_036620 or NFIA_027340 or NFIA_006420

19. (S)-3-Hydroxydodecanoyl-CoA hydro-lyase, EC 4.2.1.17, 4.2.1.74
   H2O + trans-dodec-2-enoyl-CoA(4-) <=> (S)-3-hydroxylauroyl-CoA  (intracellular)
   Genes: echA

20. Decanoyl-CoA:(acceptor) 2,3-oxidoreductase, EC 1.3.3.6, 1.3.8.7, 1.3.8.8, 1.3.99.-, 1.3.99.13, 1.3.99.3
   H(+) + FADH2 + trans-dec-2-enoyl-CoA <=> H(+) + decanoyl-CoA + FAD  (intracellular)
   Genes: NFIA_027790 or NFIA_036620 or NFIA_027340 or NFIA_006420

21. Octanoyl-CoA:oxygen 2-oxidoreductase, EC 1.3.3.6, 1.3.8.7, 1.3.8.8, 1.3.99.-, 1.3.99.13, 1.3.99.3
   H(+) + octanoyl-CoA(4-) + FAD <=> H(+) + FADH2 + trans-oct-2-enoyl-CoA  (intracellular)
   Genes: NFIA_027790 or NFIA_036620 or NFIA_027340 or NFIA_006420

22. (S)-Hydroxyoctanoyl-CoA hydro-lyase, EC 4.2.1.17, 4.2.1.74
   H2O + trans-oct-2-enoyl-CoA <=> (S)-3-hydroxyoctanoyl-CoA  (intracellular)
   Genes: echA

23. Hexanoyl-CoA:(acceptor) 2,3-oxidoreductase, EC 1.3.3.6, 1.3.8.1, 1.3.8.7, 1.3.8.8, 1.3.99.-, 1.3.99.13, 1.3.99.2, 1.3.99.3
   H(+) + FADH2 + trans-hex-2-enoyl-CoA <=> H(+) + hexanoyl-CoA + FAD  (intracellular)
   Genes: NFIA_027790 or NFIA_036620 or NFIA_027340 or NFIA_006420

24. Glutaryl-CoA:(acceptor) 2,3-oxidoreductase (decarboxylating), EC 1.3.8.6, 1.3.99.7
   H(+) + CO(2) + crotonoyl-CoA(4-) + FADH2 <=> 2 H(+) + glutaryl-CoA(5-) + FAD  (intracellular)
   Genes: NFIA_071210

25. Palmitoyl-CoA:oxygen 2-oxidoreductase, EC 1.3.3.6, 1.3.8.7, 1.3.8.8, 1.3.8.9, 1.3.99.-, 1.3.99.13, 1.3.99.3
   H(+) + palmitoyl-CoA + FAD <=> H(+) + FADH2 + (E)-hexadec-2-enoyl-CoA  (intracellular)
   Genes: NFIA_027790 or NFIA_036620 or NFIA_027340 or NFIA_006420

26. (S)-3-Hydroxyhexadecanoyl-CoA hydro-lyase, EC 4.2.1.17, 4.2.1.74
   H2O + (E)-hexadec-2-enoyl-CoA <=> (S)-3-hydroxypalmitoyl-CoA  (intracellular)
   Genes: echA

27. Palmitate:CoA ligase (AMP-forming), EC 6.2.1.12, 6.2.1.3
   diphosphate(3-) + AMP + palmitoyl-CoA <=> palmitate + CoA + ATP  (intracellular)
   Genes: NFIA_037820 or faa4 or NFIA_063220

Genes: echA, NFIA_027790, NFIA_036620, NFIA_027340, NFIA_060080, erg10B, NFIA_025050, NFIA_104910, NFIA_006420, NFIA_033340, NFIA_036880, NFIA_045020, NFIA_113720, NFIA_071210, NFIA_032990, NFIA_057120, NFIA_113710, NFIA_004540, NFIA_067930, NFIA_037820, faa4, NFIA_063220, NFIA_028960